Ribosome 50S subunit in Fusobacterium nucleatum sub nucleatum ATCC 25586

Genome GCF_003019295.1 (Fusobacteriota); 32 of 33 orthologous groups present.

- RplA, Ribosomal protein L1 (COG0081): C7Y58_RS02670 (WP_011015994.1, 235 aa)
- RplB, Ribosomal protein L2 (COG0090): C7Y58_RS00725 (WP_005904139.1, 276 aa)
- RplC, Ribosomal protein L3 (COG0087): C7Y58_RS00740 (WP_011015720.1, 211 aa)
- RplD, Ribosomal protein L4 (COG0088): C7Y58_RS00735 (WP_005904141.1, 209 aa)
- RplE, Ribosomal protein L5 (COG0094): C7Y58_RS00680 (WP_005892302.1, 183 aa)
- RplF, Ribosomal protein L6P/L9E (COG0097): C7Y58_RS00665 (WP_005904134.1, 177 aa)
- RplI, Ribosomal protein L9 (COG0359): C7Y58_RS03705 (WP_005903027.1, 149 aa)
- RplJ, Ribosomal protein L10 (COG0244): C7Y58_RS02675 (WP_005904072.1, 170 aa)
- RplK, Ribosomal protein L11 (COG0080): C7Y58_RS02665 (WP_005894933.1, 141 aa)
- RplL, Ribosomal protein L7/L12 (COG0222): C7Y58_RS02680 (WP_005889295.1, 122 aa)
- RplM, Ribosomal protein L13 (COG0102): C7Y58_RS04705 (WP_005901604.1, 144 aa)
- RplN, Ribosomal protein L14 (COG0093): C7Y58_RS00690 (WP_005904136.1, 122 aa)
- RplO, Ribosomal protein L15 (COG0200): C7Y58_RS00645 (WP_005899800.1, 159 aa)
- RplP, Ribosomal protein L16/L10AE (COG0197): C7Y58_RS00705 (WP_005904138.1, 143 aa)
- RplQ, Ribosomal protein L17 (COG0203): C7Y58_RS09430 (WP_005903918.1, 116 aa)
- RplR, Ribosomal protein L18 (COG0256): C7Y58_RS00660 (WP_005904133.1, 122 aa)
- RplS, Ribosomal protein L19 (COG0335): C7Y58_RS05230 (WP_005898626.1, 116 aa)
- RplT, Ribosomal protein L20 (COG0292): C7Y58_RS04685 (WP_005901611.1, 116 aa)
- RplU, Ribosomal protein L21 (COG0261): C7Y58_RS08615 (WP_005896540.1, 104 aa)
- RplV, Ribosomal protein L22 (COG0091): C7Y58_RS00715 (WP_005897300.1, 111 aa)
- RplW, Ribosomal protein L23 (COG0089): C7Y58_RS00730 (WP_011015719.1, 95 aa)
- RplX, Ribosomal protein L24 (COG0198): C7Y58_RS00685 (WP_005897291.1, 113 aa)
- RpmA, Ribosomal protein L27 (COG0211): C7Y58_RS08625 (WP_005902873.1, 94 aa)
- RpmB, Ribosomal protein L28 (COG0227): C7Y58_RS10185 (WP_005898205.1, 85 aa)
- RpmC, Ribosomal protein L29 (COG0255): C7Y58_RS00700 (WP_011015718.1, 60 aa)
- RpmD, Ribosomal protein L30/L7E (COG1841): C7Y58_RS00650 (WP_005892817.1, 61 aa)
- RpmE, Ribosomal protein L31 (COG0254): C7Y58_RS05490 (WP_005902388.1, 81 aa)
- RpmF, Ribosomal protein L32 (COG0333): C7Y58_RS09835 (WP_005890386.1, 59 aa)
- RpmG, Ribosomal protein L33 (COG0267): C7Y58_RS02645 (WP_005904076.1, 50 aa)
- RpmH, Ribosomal protein L34 (COG0230): C7Y58_RS02220 (WP_005895154.1, 44 aa)
- RpmI, Ribosomal protein L35 (COG0291): C7Y58_RS04690 (WP_005893833.1, 68 aa)
- RpmJ, Ribosomal protein L36 (COG0257): C7Y58_RS09455 (WP_005896200.1, 37 aa)
Not found in this genome: RplY (COG1825)
